Riboflavin biosynthesis in Ferrimonas balearica DSM 9799

Class: Cofactor biosynthesis. Proteins placed by automatic annotation (unreviewed entries).

Sub-pathway: 2-hydroxy-3-oxobutyl phosphate from D-ribulose 5-phosphate
Step 1 of 1: 3,4-dihydroxy-2-butanone-4-phosphate synthase (EC 4.1.99.12). Genes: ribB (Fbal_0833, E1SSY6)
  D-ribulose 5-phosphate = (2S)-2-hydroxy-3-oxobutyl phosphate + formate + H(+) [RHEA:18457]

Sub-pathway: 5-amino-6-(D-ribitylamino)uracil from GTP
Step 2 of 4: diaminohydroxyphosphoribosylaminopyrimidine deaminase (EC 3.5.4.26); 5-amino-6-(5-phosphoribosylamino)uracil reductase (EC 1.1.1.193). Genes: Fbal_0831 (E1SSY4)
  2,5-diamino-6-hydroxy-4-(5-phosphoribosylamino)-pyrimidine + H2O + H(+) = 5-amino-6-(5-phospho-D-ribosylamino)uracil + NH4(+) [RHEA:21868]
  5-amino-6-(5-phospho-D-ribitylamino)uracil + NADP(+) = 5-amino-6-(5-phospho-D-ribosylamino)uracil + NADPH + H(+) [RHEA:17845]

Sub-pathway: riboflavin from 2-hydroxy-3-oxobutyl phosphate and 5-amino-6-(D-ribitylamino)uracil
Step 1 of 2: 6,7-dimethyl-8-ribityllumazine synthase (EC 2.5.1.78). Genes: ribH (Fbal_0834, E1SSY7)
  (2S)-2-hydroxy-3-oxobutyl phosphate + 5-amino-6-(D-ribitylamino)uracil = 6,7-dimethyl-8-(1-D-ribityl)lumazine + phosphate + 2 H2O + H(+) [RHEA:26152]
